MapMan bin: RNA processing > mRNA silencing > miRNA pathway > DCL1-HYL1 miRNA biogenesis complex > component TOUGH
Species: Chlamydomonas reinhardtii
Database: MapMan bin assignment (PLAZA 5.0)
Identifier: 16.9.2.1.4
Parent bin: RNA processing > mRNA silencing > miRNA pathway > DCL1-HYL1 miRNA biogenesis complex

Genes assigned to this bin (1):
- CHLRE_13g568700v5 (uncharacterized protein)
